Organism: Alloyangia pacifica. Proteins placed by automatic annotation (unreviewed entries).

Sub-pathway: isopentenyl diphosphate from 1-deoxy-D-xylulose 5-phosphate
Step 1 of 6: 1-deoxy-D-xylulose-5-phosphate reductoisomerase (EC 1.1.1.267). Genes: dxr (SAMN04488050_101566, A0A1I6PIS1)
  2-C-methyl-D-erythritol 4-phosphate + NADP(+) = 1-deoxy-D-xylulose 5-phosphate + NADPH + H(+) [RHEA:13717]
Step 3 of 6: 4-(cytidine 5'-diphospho)-2-C-methyl-D-erythritol kinase (EC 2.7.1.148). Genes: ispE (SAMN04488050_104165, A0A1I6S776)
  4-CDP-2-C-methyl-D-erythritol + ATP = 4-CDP-2-C-methyl-D-erythritol 2-phosphate + ADP + H(+) [RHEA:18437]
Step 4 of 6: 2-C-methyl-D-erythritol 2,4-cyclodiphosphate synthase (EC 4.6.1.12); 2-C-methyl-D-erythritol 4-phosphate cytidylyltransferase (EC 2.7.7.60). Genes: ispDF (SAMN04488050_101367, A0A1I6P821)
  4-CDP-2-C-methyl-D-erythritol 2-phosphate = 2-C-methyl-D-erythritol 2,4-cyclic diphosphate + CMP [RHEA:23864]
  2-C-methyl-D-erythritol 4-phosphate + CTP + H(+) = 4-CDP-2-C-methyl-D-erythritol + diphosphate [RHEA:13429]
Step 5 of 6: (E)-4-hydroxy-3-methylbut-2-enyl-diphosphate synthase (flavodoxin) (EC 1.17.7.3). Genes: ispG (SAMN04488050_112107, A0A1I6VQ77)
  (2E)-4-hydroxy-3-methylbut-2-enyl diphosphate + oxidized [flavodoxin] + H2O + 2 H(+) = 2-C-methyl-D-erythritol 2,4-cyclic diphosphate + reduced [flavodoxin] [RHEA:43604]
Step 6 of 6: 4-hydroxy-3-methylbut-2-enyl diphosphate reductase (EC 1.17.7.4). Genes: ispH (SAMN04488050_110123, A0A1I6VA03)
  dimethylallyl diphosphate + 2 oxidized [2Fe-2S]-[ferredoxin] + H2O = (2E)-4-hydroxy-3-methylbut-2-enyl diphosphate + 2 reduced [2Fe-2S]-[ferredoxin] + 2 H(+) [RHEA:24825]
  isopentenyl diphosphate + 2 oxidized [2Fe-2S]-[ferredoxin] + H2O = (2E)-4-hydroxy-3-methylbut-2-enyl diphosphate + 2 reduced [2Fe-2S]-[ferredoxin] + 2 H(+) [RHEA:24488]

Pathway: isopentenyl diphosphate biosynthesis via DXP pathway (isoprenoid biosynthesis) in Alloyangia pacifica.
